Pathway: C5-Branched dibasic acid metabolism - Oenococcus sp. UCMA 16435
KEGG pathway oen00660
Organism: Oenococcus sp. UCMA 16435 (Prokaryotes > Bacteria > Bacilli > Oenococcus)
Genes are placed on KEGG's reference pathway by orthology. The organism may not use every step.
Class: Metabolism > Carbohydrate metabolism

Isoleucine biosynthesis, pyruvate => 2-oxobutanoate (module M00535, partly present)
(1) Pyruvate => (R)-2-Methylmalate. Reaction R07399. No gene is listed for this step.
(2) (R)-2-Methylmalate <=> 2-Methylmaleate. (R)-2-Methylmalate <=> 2-Methylmaleate + H2O (R03896, EC 4.2.1.35). Catalysed by 3-isopropylmalate/(R)-2-methylmalate dehydratase large subunit: leuC (DSM07_04580); 3-isopropylmalate/(R)-2-methylmalate dehydratase small subunit: leuD (DSM07_04585).
(3) 2-Methylmaleate <=> D-erythro-3-Methylmalate. 2-Methylmaleate + H2O <=> D-erythro-3-Methylmalate (R03898, EC 4.2.1.35). Catalysed by 3-isopropylmalate/(R)-2-methylmalate dehydratase large subunit: leuC; 3-isopropylmalate/(R)-2-methylmalate dehydratase small subunit: leuD.
(4) D-erythro-3-Methylmalate <=> 2-Oxobutanoate. 2-Oxobutanoate + CO2 + NADH + H+ <=> D-erythro-3-Methylmalate + NAD+ (R00994, EC 1.1.1.85). Catalysed by 3-isopropylmalate dehydrogenase: leuB (DSM07_04575).

Further reactions
- Pyruvate => (S)-2-Acetolactate. (S)-2-Acetolactate + CO2 <=> 2 Pyruvate (R00226, EC 2.2.1.6). Catalysed by acetolactate synthase I/II/III large subunit: ilvB (DSM07_00585), alsS (DSM07_04480).
- (S)-2-Acetolactate => (R)-Acetoin. (S)-2-Acetolactate <=> (R)-Acetoin + CO2 (R02948, EC 4.1.1.5). Catalysed by acetolactate decarboxylase: budA (DSM07_04485).

Compounds on the reference map, across all species
Pyruvate; Acetyl-CoA; L-Glutamate; 2-Oxoglutarate; Acetate; Glyoxylate; Propanoyl-CoA; 2-Oxobutanoate; cis-Aconitate; Itaconate; Itaconyl-CoA; 4-Methylene-L-glutamate; (R)-Acetoin; (3S)-Citramalyl-CoA; 4-Methylene-L-glutamine; Mesaconate; 2-Methylmaleate; trans-Aconitate; (R)-2-Methylmalate; (S)-2-Methylmalate; 2-Hydroxyglutarate; Propanoyl phosphate; L-threo-3-Methylaspartate; (S)-2-Acetolactate; L-erythro-3-Methylmalyl-CoA; 2-Methylfumaryl-CoA; L-threo-3-Methylmalate; Methyloxaloacetate; D-threo-3-Methylmalate; D-erythro-3-Methylmalate; Parapyruvate; 4-Hydroxy-4-methylglutamate; 4-Methylene-2-oxoglutarate; 4-Methyl-L-glutamate; 2-Hydroxyparaconate

Related pathways
- Glycolysis / Gluconeogenesis; Citrate cycle (TCA cycle); Alanine, aspartate and glutamate metabolism; Valine, leucine and isoleucine biosynthesis; Pyruvate metabolism; Propanoate metabolism; Nicotinate and nicotinamide metabolism
